Organism: Pedobacter cryoconitis. Proteins placed by automatic annotation (unreviewed entries).

Member: tRNA-guanosine(34) preQ1 transglycosylase (EC 2.4.2.29). Genes: tgt (AY601_3061, A0A127VF38)
  7-aminomethyl-7-carbaguanine + guanosine(34) in tRNA = 7-aminomethyl-7-carbaguanosine(34) in tRNA + guanine [RHEA:24104]
Member: S-adenosylmethionine:tRNA ribosyltransferase-isomerase (EC 2.4.99.17). Genes: queA (AY601_0648, A0A127V9B8)
  7-aminomethyl-7-carbaguanosine(34) in tRNA + S-adenosyl-L-methionine = epoxyqueuosine(34) in tRNA + adenine + L-methionine + 2 H(+) [RHEA:32155]
Member: epoxyqueuosine reductase (EC 1.17.99.6). Genes: queG (AY601_1700, A0A127VBD7)
  epoxyqueuosine(34) in tRNA + AH2 = queuosine(34) in tRNA + A + H2O [RHEA:32159]

Pathway: tRNA-queuosine biosynthesis (trna modification) in Pedobacter cryoconitis.
